Pathway: Quorum sensing - Devosia rhizoryzae
KEGG pathway drh02024
Organism: Devosia rhizoryzae (Prokaryotes > Bacteria > Alphaproteobacteria > Devosia)
Derived from the reference map by orthology, which does not show that the pathway is active here.
Class: Cellular Processes > Cellular community - prokaryotes

Quorum sensing (QS) is a regulatory system that allows bacteria to share information about cell density and adjust gene expression accordingly. All QS bacteria produce and release chemical signal molecules called autoinducers (AIs) that increase in concentration as a function of cell density. The most commonly studied AIs belong to one of the following three categories: acylated homoserine lactones, also referred to as AI-1, used by Gram-negative bacteria; peptide signals, used by Gram-positive bacteria; and AI-2, used by both Gram-negative and Gram-positive bacteria. QS can be divided into at least 4 steps: production of AIs by the bacterial cell; release of AIs, either actively or passively, into the surrounding environment; recognition of AIs by specific receptors; and leading to changes in gene regulation once they exceed a threshold concentration. The processes controlled by QS include virulence, competence, conjugation, antibiotic production, motility, sporulation, and biofilm formation.

## Genes
hfq (JI748_06295): RNA chaperone Hfq [K03666]
trpE (JI748_06180): anthranilate synthase component I [K01657; EC 4.1.3.27]
JI748_06175: aminodeoxychorismate/anthranilate synthase component II [K01658; EC 4.1.3.27]
JI748_02445: 3-deoxy-7-phosphoheptulonate synthase [K01626; EC 2.5.1.54]
JI748_08775: 3-deoxy-7-phosphoheptulonate synthase class II [K01626; EC 2.5.1.54]
JI748_04255: PhzF family phenazine biosynthesis protein [K06998; EC 5.3.3.17]
JI748_00225: response regulator [K07667]
JI748_02000: ABC transporter substrate-binding protein [K02055]
JI748_11150: polyamine ABC transporter substrate-binding protein [K02055]
JI748_01990: ABC transporter permease subunit [K02053]
JI748_11160: ABC transporter permease [K02053]
JI748_01995: ABC transporter permease subunit [K02054]
JI748_11155: ABC transporter permease [K02054]
JI748_01985: ABC transporter ATP-binding protein [K02052]
JI748_11165: ABC transporter ATP-binding protein [K02052]
JI748_03080: amino acid ABC transporter substrate-binding protein [K01999]
JI748_06635: substrate-binding protein [K01999]
JI748_16760: ABC transporter substrate-binding protein [K01999]
JI748_06640: branched-chain amino acid ABC transporter permease [K01997]
JI748_16745: branched-chain amino acid ABC transporter permease [K01997]
JI748_16750: branched-chain amino acid ABC transporter permease [K01998]
JI748_06650: ABC transporter ATP-binding protein [K01995]
JI748_16735: ABC transporter ATP-binding protein [K01995]
JI748_06655: ABC transporter ATP-binding protein [K01996]
JI748_16740: ABC transporter ATP-binding protein [K01996]
JI748_00585: long-chain fatty acid--CoA ligase [K01897; EC 6.2.1.3]
JI748_01240: response regulator [K13815]
JI748_10525: transcriptional repressor [K09823]
JI748_02955: DMT family transporter [K09936]
JI748_02960: DMT family transporter [K09936]
JI748_06795: DMT family transporter [K09936]
JI748_00620: peptide ABC transporter substrate-binding protein [K15580]
JI748_00625: ABC transporter permease subunit [K15581]
JI748_00630: ABC transporter permease subunit [K15582]
JI748_00635: ATP-binding cassette domain-containing protein [K15583]
JI748_11860: ABC transporter ATP-binding protein [K15583]
JI748_00640: ATP-binding cassette domain-containing protein [K10823]
JI748_11855: ATP-binding cassette domain-containing protein [K10823]
JI748_06990: ABC transporter substrate-binding protein [K02035]
JI748_07025: ABC transporter substrate-binding protein [K02035]
JI748_09760: ABC transporter substrate-binding protein [K02035]
JI748_10670: ABC transporter substrate-binding protein [K02035]
JI748_10985: ABC transporter substrate-binding protein [K02035]
JI748_11215: peptide ABC transporter substrate-binding protein [K02035]
JI748_11295: ABC transporter substrate-binding protein [K02035]
JI748_11670: ABC transporter substrate-binding protein [K02035]
JI748_11875: ABC transporter substrate-binding protein [K02035]
JI748_12725: ABC transporter substrate-binding protein [K02035]
JI748_06980: ABC transporter permease [K02033]
JI748_07040: ABC transporter permease [K02033]
JI748_09775: ABC transporter permease [K02033]
JI748_10675: ABC transporter permease [K02033]
JI748_10980: ABC transporter permease [K02033]
JI748_11210: ABC transporter permease [K02033]
JI748_11290: ABC transporter permease [K02033]
JI748_11665: ABC transporter permease [K02033]
JI748_11865: ABC transporter permease [K02033]
JI748_12720: ABC transporter permease [K02033]
JI748_06975: ABC transporter permease [K02034]
JI748_07035: ABC transporter permease [K02034]
JI748_09780: ABC transporter permease [K02034]
JI748_10680: ABC transporter permease [K02034]
JI748_10975: ABC transporter permease [K02034]
JI748_11205: ABC transporter permease [K02034]
JI748_11285: ABC transporter permease [K02034]
JI748_11660: ABC transporter permease [K02034]
JI748_11870: ABC transporter permease [K02034]
JI748_12715: ABC transporter permease [K02034]
JI748_06965: ABC transporter ATP-binding protein [K02031]
JI748_07030: ABC transporter ATP-binding protein [K02031]
JI748_09765: ABC transporter ATP-binding protein [K02031]
JI748_10685: ABC transporter ATP-binding protein [K02031]
JI748_10955: ABC transporter ATP-binding protein [K02031]
JI748_11230: ABC transporter ATP-binding protein [K02031]
JI748_11280: ABC transporter ATP-binding protein [K02031]
JI748_11680: ABC transporter ATP-binding protein [K02031]
JI748_12710: ABC transporter ATP-binding protein [K02031]
JI748_06960: ATP-binding cassette domain-containing protein [K02032]
JI748_09770: ABC transporter ATP-binding protein [K02032]
JI748_11225: dipeptide ABC transporter ATP-binding protein [K02032]
JI748_11675: ATP-binding cassette domain-containing protein [K02032]
yidC (JI748_01540): membrane protein insertase YidC [K03217]
secD (JI748_07430): protein translocase subunit SecD [K12257]
secE (JI748_05360): preprotein translocase subunit SecE [K03073]
secG (JI748_06195): preprotein translocase subunit SecG [K03075]
secY (JI748_05540): preprotein translocase subunit SecY [K03076]
yajC (JI748_07435): preprotein translocase subunit YajC [K03210]
secA (JI748_17060): preprotein translocase subunit SecA [K03070; EC 7.4.2.8]
ftsY (JI748_15835): signal recognition particle-docking protein FtsY [K03110]
secB (JI748_15430): protein-export chaperone SecB [K03071]
ffh (JI748_15870): signal recognition particle protein [K03106; EC 3.6.5.4]
